A KEGG organism pathway
Organism: Puma concolor (puma) (Eukaryotes > Animals > Mammals > Carnivora)
Derived from the reference map by orthology, which does not show that the pathway is active here.

## Interactions and regulation (reference wiring, genes placed by orthology)
- Key: -> activation, -| inhibition, => induced expression, =| repressed expression, --- binding, -+- dissociation, ..> indirect effect, -/- lost interaction, ... state change.
- IFNG --- IFNGR1/IFNGR2
- IFNGR1/IFNGR2 --- JAK1/JAK2
- JAK1/JAK2 -> STAT1 (phosphorylation)
- STAT1 -> CIITA
- STAT1 => IRGM; NOS2
- CIITA => 112862042 [MHC2] group (112862042 [MHC2], 112862071 [MHC2], 112862094 [MHC2], 112862131 [MHC2], 112862364 [MHC2], 112862858 [MHC2], 112862859 [MHC2], 112862863 [MHC2])
- LY96 --- TLR4
- TLR4 -> MYD88
- MYD88 -> IRAK1/IRAK4
- IRAK1/IRAK4 -> TRAF6
- TRAF6 -> the complex of TAB1/TAB2 + MAP3K7
- LAMC1 group (LAMC1, LAMB1, LAMA2, LAMA1, LAMA3, LAMA4, LAMB2, LAMB3, LAMB4, LAMC2, LAMC3) --- ITGA6/ITGB1
- HSPA8/112853784 [HSPA1_6_8]/112853785 [HSPA1_6_8] --- TLR2
- TLR2 -> MYD88
- MAP3K7 -> MAP2K3/MAP2K6; CHUK/IKBKB/IKBKG (phosphorylation)
- MAP3K7 -> MAPK8/MAPK10/MAPK9; MAPK3/MAPK1 (phosphorylation, indirect effect)
- MAP2K3/MAP2K6 -> MAPK13/MAPK14/MAPK12 (phosphorylation)
- CHUK/IKBKB/IKBKG phosphorylates NFKBIA/NFKBIB
- NFKBIA/NFKBIB -+- NFKB1/RELA
- NFKB1/RELA => NOS2; IL12A/IL12B; TNF; BCL2/BCL2L1; BIRC2 group (BIRC2, XIAP, BIRC7, 112865900 [BIRC2_3])
- BIRC2 group -| CASP9; CASP3
- CASP9 -> CASP3
- TNF --- TNFRSF1A
- TNFRSF1A -> CASP8 (indirect effect)
- CASP8 -> CASP3
- CD40LG --- CD40
- CD40 => IL12A/IL12B (indirect effect)
- GNAI2 group (GNAI2, GNAI1, GNAI3, GNAO1) -> PIK3CG (indirect effect)
- PIK3CG -> PDPK1 via Phosphatidylinositol-3,4,5-trisphosphate
- PDPK1 -> AKT2/AKT3 (phosphorylation)
- AKT2/AKT3 -| BAD (phosphorylation)
- CYCS/112866368 [CYC]/112870556 [CYC] -> CASP9
- GNAI2 group => IL12A/IL12B (indirect effect)
- ALOX5 is linked to Lipoxin A4 (relation type not given)
- IL10 --- IL10RA/IL10RB
- IL10RA/IL10RB --- JAK1/TYK2
- JAK1/TYK2 -> STAT3 (phosphorylation)
- STAT3 =| IL12A/IL12B (indirect effect)

## Genes
- ALOX5 (112854352): arachidonate 5-lipoxygenase [K00461; EC 1.13.11.34]
- BAD (112852108): bcl2-associated agonist of cell death [K02158]
- BCL2 (112868295): LOW QUALITY PROTEIN: apoptosis regulator Bcl-2 [K02161]
- CASP3 (112870035): caspase-3 isoform X1 [K02187; EC 3.4.22.56]
- NFKB1 (112858048): nuclear factor NF-kappa-B p105 subunit isoform X1 [K02580]
- NFKBIB (112851076): NF-kappa-B inhibitor beta [K02581]
- TNF (112853630): tumor necrosis factor [K03156]
- TNFRSF1A (112867910): tumor necrosis factor receptor superfamily member 1A [K03158]
- CD40 (112869205): tumor necrosis factor receptor superfamily member 5 [K03160]
- CD40LG (112871198): CD40 ligand [K03161]
- TRAF6 (112865434): TNF receptor-associated factor 6 [K03175; EC 2.3.2.27]
- 112853784: heat shock 70 kDa protein 1-like [K03283]
- 112853785: heat shock 70 kDa protein 1-like [K03283]
- HSPA8 (112865282): LOW QUALITY PROTEIN: heat shock cognate 71 kDa protein [K03283]
- MAPK3 (112856394): mitogen-activated protein kinase 3 [K04371; EC 2.7.11.24]
- MAPK1 (112870302): mitogen-activated protein kinase 1 [K04371; EC 2.7.11.24]
- CASP8 (112871959): caspase-8 [K04398; EC 3.4.22.61]
- CASP9 (112861739): caspase-9 [K04399; EC 3.4.22.62]
- TAB1 (112863443): LOW QUALITY PROTEIN: TGF-beta-activated kinase 1 and MAP3K7-binding protein 1 [K04403]
- TAB2 (112862397): TGF-beta-activated kinase 1 and MAP3K7-binding protein 2 [K04404]
- MAP3K7 (112861992): mitogen-activated protein kinase kinase kinase 7 isoform X1 [K04427; EC 2.7.11.25]
- MAP2K3 (112857077): dual specificity mitogen-activated protein kinase kinase 3 [K04432; EC 2.7.12.2]
- MAP2K6 (112864599): dual specificity mitogen-activated protein kinase kinase 6 [K04433; EC 2.7.12.2]
- MAPK8 (112854846): mitogen-activated protein kinase 8 isoform X1 [K04440; EC 2.7.11.24]
- MAPK10 (112859092): mitogen-activated protein kinase 10 isoform X1 [K04440; EC 2.7.11.24]
- MAPK9 (112861322): mitogen-activated protein kinase 9 isoform X1 [K04440; EC 2.7.11.24]
- MAPK13 (112862836): mitogen-activated protein kinase 13 [K04441; EC 2.7.11.24]
- MAPK14 (112862837): mitogen-activated protein kinase 14 [K04441; EC 2.7.11.24]
- MAPK12 (112863384): mitogen-activated protein kinase 12 [K04441; EC 2.7.11.24]
- JAK2 (112868696): tyrosine-protein kinase JAK2 [K04447; EC 2.7.10.2]
- AKT2 (112851313): RAC-beta serine/threonine-protein kinase [K04456; EC 2.7.11.1]
- AKT3 (112863208): RAC-gamma serine/threonine-protein kinase [K04456; EC 2.7.11.1]
- CHUK (112854253): inhibitor of nuclear factor kappa-B kinase subunit alpha [K04467; EC 2.7.11.10]
- GNAO1 (112857493): guanine nucleotide-binding protein G(o) subunit alpha [K04534]
- BCL2L1 (112869207): bcl-2-like protein 1 isoform X1 [K04570]
- GNAI2 (112852602): guanine nucleotide-binding protein G(i) subunit alpha-2 [K04630]
- GNAI1 (112866857): guanine nucleotide-binding protein G(i) subunit alpha-1 [K04630]
- GNAI3 (112872095): guanine nucleotide-binding protein G(k) subunit alpha [K04630]
- IFNG (112863468): interferon gamma [K04687]
- STAT3 (112853996): signal transducer and activator of transcription 3 [K04692]
- XIAP (112870596): E3 ubiquitin-protein ligase XIAP [K04725; EC 2.3.2.27]
- MYD88 (112850482): myeloid differentiation primary response protein MyD88 [K04729]
- IRAK1 (112870846): interleukin-1 receptor-associated kinase 1 isoform X1 [K04730; EC 2.7.11.1]
- IRAK4 (112867801): interleukin-1 receptor-associated kinase 4 isoform X1 [K04733; EC 2.7.11.1]
- NFKBIA (112855073): NF-kappa-B inhibitor alpha [K04734]
- RELA (112851941): transcription factor p65 [K04735]
- IFNGR1 (112861963): interferon gamma receptor 1 [K05132]
- IFNGR2 (112849760): interferon gamma receptor 2 [K05133]
- IL10RA (112865854): interleukin-10 receptor subunit alpha [K05134]
- IL10RB (112849292): interleukin-10 receptor subunit beta [K05135]
- LY96 (112859497): lymphocyte antigen 96 [K05400]
- IL12A (112849717): interleukin-12 subunit alpha [K05406]
- IL12B (112861083): interleukin-12 subunit beta [K05425]
- IL10 (112857775): interleukin-10 [K05443]
- LAMC1 (112857632): laminin, gamma 1 [K05635]
- LAMB1 (112866835): laminin, beta 1 [K05636]
- LAMA2 (112862642): laminin, alpha 1/2 [K05637]
- LAMA1 (112868237): laminin, alpha 1/2 [K05637]
- ITGB1 (112867303): integrin beta-1 [K05719]
- LAMA3 (112868216): laminin, alpha 3/5 [K06240]
- LAMA4 (112862340): laminin, alpha 4 [K06241]
- LAMB2 (112853025): laminin, beta 2 [K06243]
- LAMB3 (112857683): laminin, beta 3 [K06244]
- LAMB4 (112866834): laminin, beta 4 [K06245]
- LAMC2 (112857665): laminin, gamma 2 [K06246]
- LAMC3 (112849833): laminin, gamma 3 [K06247]
- PDPK1 (112853361): LOW QUALITY PROTEIN: 3-phosphoinositide-dependent protein kinase 1 [K06276; EC 2.7.11.1]
- ITGA6 (112871999): integrin alpha-6 isoform X1 [K06485]
- 112862042: HLA class II histocompatibility antigen, DO alpha chain [K06752]
- 112862071: HLA class II histocompatibility antigen, DM beta chain [K06752]
- 112862094: HLA class II histocompatibility antigen, DM alpha chain [K06752]
- 112862131: HLA class II histocompatibility antigen, DP beta 1 chain [K06752]
- 112862364: HLA class II histocompatibility antigen, DO beta chain-like [K06752]
- 112862858: LOW QUALITY PROTEIN: HLA class II histocompatibility antigen, DP alpha 1 chain-like [K06752]
- 112862859: LOW QUALITY PROTEIN: HLA class II histocompatibility antigen, DRB1-10 beta chain-like [K06752]
- 112862863: HLA class II histocompatibility antigen, DR alpha chain [K06752]
- IKBKB (112858003): inhibitor of nuclear factor kappa-B kinase subunit beta [K07209; EC 2.7.11.10]
- IKBKG (112871176): NF-kappa-B essential modulator isoform X1 [K07210]
- CIITA (112853268): MHC class II transactivator [K08060; EC 2.7.11.1]
- 112866368: cytochrome c [K08738]
- CYCS (112866541): cytochrome c [K08738]
- 112870556: cytochrome c [K08738]
- PPIF (112854251): peptidyl-prolyl cis-trans isomerase F, mitochondrial [K09565; EC 5.2.1.8]
- TLR2 (112858853): toll-like receptor 2 [K10159]
- TLR4 (112860159): toll-like receptor 4 [K10160]
- JAK1 (112871857): tyrosine-protein kinase JAK1 [K11217; EC 2.7.10.2]
- TYK2 (112852708): non-receptor tyrosine-protein kinase TYK2 [K11219; EC 2.7.10.2]
- STAT1 (112869860): signal transducer and activator of transcription 1-alpha/beta isoform X1 [K11220]
- LDLR (112852277): low-density lipoprotein receptor [K12473]
- NOS2 (112855216): nitric oxide synthase, inducible [K13241; EC 1.14.13.39]
- TGFB1 (112850697): transforming growth factor beta-1 [K13375]
- TGFB2 (112864785): transforming growth factor beta-2 [K13376]
- TGFB3 (112855350): transforming growth factor beta-3 [K13377]
- IRGM (112861523): immunity-related GTPase family M protein [K14139; EC 3.6.5.-]
- 112865900: baculoviral IAP repeat-containing protein 3-like [K16060]
- BIRC2 (112865907): baculoviral IAP repeat-containing protein 2 [K16060]
- BIRC7 (112869041): baculoviral IAP repeat-containing protein 7 [K16061]
- PIK3CG (112866560): phosphatidylinositol-4,5-bisphosphate 3-kinase catalytic subunit gamma [K21289; EC 2.7.1.153]

The pathway described above: Toxoplasmosis - Puma concolor (puma)
KEGG pathway pcoo05145
Class: Human Diseases > Infectious disease: parasitic
